L-tryptophan biosynthesis in Tsukamurella sputi

Class: Amino-acid biosynthesis. Proteins placed by automatic annotation (unreviewed entries).

Sub-pathway: L-tryptophan from chorismate
Step 1 of 5: anthranilate synthase (EC 4.1.3.27). Genes: trpE (FK268_06370, A0A5C5RQE2)
  chorismate + L-glutamine = anthranilate + pyruvate + L-glutamate + H(+) [RHEA:21732]
Step 2 of 5: anthranilate phosphoribosyltransferase (EC 2.4.2.18). Genes: trpD (FK268_01075, A0A5C5RTI8)
  N-(5-phospho-beta-D-ribosyl)anthranilate + diphosphate = 5-phospho-alpha-D-ribose 1-diphosphate + anthranilate [RHEA:11768]
Step 3 of 5: phosphoribosylanthranilate isomerase (EC 5.3.1.24). Genes: trpF (FK268_10655, A0A5C5RN47)
  N-(5-phospho-beta-D-ribosyl)anthranilate = 1-(2-carboxyphenylamino)-1-deoxy-D-ribulose 5-phosphate [RHEA:21540]
Step 4 of 5: indole-3-glycerol-phosphate synthase (EC 4.1.1.48). Genes: trpC (FK268_06360, A0A5C5RQB9)
  1-(2-carboxyphenylamino)-1-deoxy-D-ribulose 5-phosphate + H(+) = (1S,2R)-1-C-(indol-3-yl)glycerol 3-phosphate + CO2 + H2O [RHEA:23476]
Step 5 of 5: tryptophan synthase (EC 4.2.1.20). Genes: FK268_05965 (A0A5C5RNX3), trpB (FK268_06320, A0A5C5RQD0), trpA (FK268_06315, A0A5C5RQQ1)
  (1S,2R)-1-C-(indol-3-yl)glycerol 3-phosphate + L-serine = D-glyceraldehyde 3-phosphate + L-tryptophan + H2O [RHEA:10532]
